Pathway: Riboflavin metabolism - Peptoclostridium acidaminophilum
KEGG pathway eac00740
Organism: Peptoclostridium acidaminophilum (Prokaryotes > Bacteria > Clostridia > Peptoclostridium)
Genes are placed on KEGG's reference pathway by orthology. The organism may not use every step.
Class: Metabolism > Metabolism of cofactors and vitamins

[Riboflavin biosynthesis, plants and bacteria, GTP => riboflavin/FMN/FAD (module M00125, partly present)]
1. GTP => 2,5-Diamino-6-(5-phospho-D-ribosylamino)pyrimidin-4(3H)-one. GTP + 4 H2O <=> Formate + 2,5-Diamino-6-(5-phospho-D-ribosylamino)pyrimidin-4(3H)-one + 2 Orthophosphate (R00425, EC 3.5.4.25). Catalysed by 3,4-dihydroxy 2-butanone 4-phosphate synthase / GTP cyclohydrolase II: ribBA (EAL2_c16690).
2. 2,5-Diamino-6-(5-phospho-D-ribosylamino)pyrimidin-4(3H)-one => 5-Amino-6-(5'-phosphoribosylamino)uracil. 2,5-Diamino-6-(5-phospho-D-ribosylamino)pyrimidin-4(3H)-one + H2O <=> 5-Amino-6-(5'-phosphoribosylamino)uracil + Ammonia (R03459, EC 3.5.4.26). Catalysed by diaminohydroxyphosphoribosylaminopyrimidine deaminase / 5-amino-6-(5-phosphoribosylamino)uracil reductase: ribD (EAL2_c16710).
3. 5-Amino-6-(5'-phosphoribosylamino)uracil => 5-Amino-6-(5'-phospho-D-ribitylamino)uracil. 5-Amino-6-(5'-phospho-D-ribitylamino)uracil + NADP+ <=> 5-Amino-6-(5'-phosphoribosylamino)uracil + NADPH + H+ (R03458, EC 1.1.1.193). Catalysed by diaminohydroxyphosphoribosylaminopyrimidine deaminase / 5-amino-6-(5-phosphoribosylamino)uracil reductase: ribD.
4. 5-Amino-6-(5'-phospho-D-ribitylamino)uracil => 5-Amino-6-(1-D-ribitylamino)uracil. Reaction R07280. No gene is listed for this step.
5. New starting compound: D-Ribulose 5-phosphate => L-3,4-Dihydroxybutan-2-one 4-phosphate. D-Ribulose 5-phosphate <=> L-3,4-Dihydroxybutan-2-one 4-phosphate + Formate (R07281, EC 4.1.99.12). Catalysed by 3,4-dihydroxy 2-butanone 4-phosphate synthase / GTP cyclohydrolase II: ribBA.
6. 5-Amino-6-(1-D-ribitylamino)uracil + L-3,4-Dihydroxybutan-2-one 4-phosphate => 6,7-Dimethyl-8-(D-ribityl)lumazine. 5-Amino-6-(1-D-ribitylamino)uracil + L-3,4-Dihydroxybutan-2-one 4-phosphate <=> 6,7-Dimethyl-8-(D-ribityl)lumazine + 2 H2O + Orthophosphate (R04457, EC 2.5.1.78). Catalysed by 6,7-dimethyl-8-ribityllumazine synthase: ribH (EAL2_c16680).
7. 6,7-Dimethyl-8-(D-ribityl)lumazine => Riboflavin. 2 6,7-Dimethyl-8-(D-ribityl)lumazine <=> Riboflavin + 5-Amino-6-(1-D-ribitylamino)uracil (R00066, EC 2.5.1.9). Catalysed by riboflavin synthase: ribE (EAL2_c16700).
8. Riboflavin => FMN. ATP + Riboflavin <=> ADP + FMN (R00549, EC 2.7.1.26). Catalysed by riboflavin kinase / FMN adenylyltransferase: ribF (EAL2_c13170).
9. FMN => FAD. ATP + FMN <=> Diphosphate + FAD (R00161, EC 2.7.7.2). Catalysed by riboflavin kinase / FMN adenylyltransferase: ribF.

[Further reactions]
* 2,5-Diamino-6-(5-phospho-D-ribosylamino)pyrimidin-4(3H)-one => 2,5-Diamino-6-(5-phospho-D-ribitylamino)pyrimidin-4(3H)-one. 2,5-Diamino-6-(5-phospho-D-ribosylamino)pyrimidin-4(3H)-one + NADH + H+ <=> 2,5-Diamino-6-(5-phospho-D-ribitylamino)pyrimidin-4(3H)-one + NAD+ (R09375, EC 1.1.1.302). Catalysed by 2,5-diamino-6-(ribosylamino)-4(3H)-pyrimidinone 5'-phosphate reductase: EAL2_808p00350.
* 2,5-Diamino-6-(5-phospho-D-ribosylamino)pyrimidin-4(3H)-one => 2,5-Diamino-6-(5-phospho-D-ribitylamino)pyrimidin-4(3H)-one. 2,5-Diamino-6-(5-phospho-D-ribosylamino)pyrimidin-4(3H)-one + NADPH + H+ <=> 2,5-Diamino-6-(5-phospho-D-ribitylamino)pyrimidin-4(3H)-one + NADP+ (R09376, EC 1.1.1.302). Catalysed by 2,5-diamino-6-(ribosylamino)-4(3H)-pyrimidinone 5'-phosphate reductase: EAL2_808p00350.
* Dimethylallyl diphosphate => Dimethylallyl phosphate. Dimethylallyl diphosphate + H2O <=> Dimethylallyl phosphate + Orthophosphate (R12896, EC 3.6.1.-). Catalysed by ADP-ribose diphosphatase: nudF (EAL2_c12200).
* Prenol => Dimethylallyl phosphate. Prenol + ATP <=> Dimethylallyl phosphate + ADP (R12897, EC 2.7.1.-). Catalysed by hydroxyethylthiazole kinase: thiM (EAL2_c21120).
